Organism: Schrenkiella parvula
Source: MapMan bin assignment (PLAZA 5.0)

Genes assigned to this bin (3):
- Sp2g24910
- Sp2g24930
- Sp5g14190

MapMan bin: Lipid metabolism > lipid trafficking > fatty acid transporter (ABCA)
Identifier: 5.8.5
Parent bin: Lipid metabolism > lipid trafficking
